5-phospho-alpha-D-ribose 1-diphosphate biosynthesis in Paraburkholderia graminis C4D1M

Class: Metabolic intermediate biosynthesis. Proteins placed by automatic annotation (unreviewed entries).

Sub-pathway: 5-phospho-alpha-D-ribose 1-diphosphate from D-ribose 5-phosphate (route I)
Step 1 of 1: ribose-phosphate diphosphokinase (EC 2.7.6.1). Genes: prs (BgramDRAFT_1478, B1FWW5)
  D-ribose 5-phosphate + ATP = 5-phospho-alpha-D-ribose 1-diphosphate + AMP + H(+) [RHEA:15609]

Sub-pathway: 5-phospho-alpha-D-ribose 1-diphosphate from D-ribose 5-phosphate (route II)
Step 3 of 3: ribose 1,5-bisphosphate phosphokinase (EC 2.7.4.23). Genes: phnN (BgramDRAFT_2701, B1G013)
  alpha-D-ribose 1,5-bisphosphate + ATP = 5-phospho-alpha-D-ribose 1-diphosphate + ADP [RHEA:20109]
